Organism: Olea europaea
Source: MapMan bin assignment (PLAZA 5.0)

Translocase component (1):
Oeu021225.1

Component MHF1 (1):
Oeu009260.1

MapMan bin: Cell cycle organisation > mitosis and meiosis > meiotic recombination > meiotic crossover > FANCM-MHF DNA remodeling complex
Identifier: 13.3.5.5.4
Parent bin: Cell cycle organisation > mitosis and meiosis > meiotic recombination > meiotic crossover
Child terms with annotated genes: Cell cycle organisation > mitosis and meiosis > meiotic recombination > meiotic crossover > FANCM-MHF DNA remodeling complex > DNA translocase component FANCM (1); Cell cycle organisation > mitosis and meiosis > meiotic recombination > meiotic crossover > FANCM-MHF DNA remodeling complex > component MHF1 (1)
